Purine metabolism in Bacteroides vulgatus (metagenomic species pangenome msp_0069)
Subsystem of Gut microbiome atlas model msp_0069, a genome-scale metabolic model of Bacteroides vulgatus (metagenomic species pangenome msp_0069). It holds 77 reactions.
The model file names no subsystems; reactions are grouped by the subsystem or pathway that their identifiers have in BiGG, VMH, KEGG or MetaCyc, so a group may be only a fragment of its pathway.

1. ATP phosphohydrolase (protein-secreting) (rxn00062), EC 3.6.1.3, 3.6.1.5, 3.6.1.8, 3.6.1.15, 3.6.3.1, 3.6.3.2, 3.6.3.3, 3.6.3.4, 3.6.3.5, 3.6.3.6, 3.6.3.7, 3.6.3.8, 3.6.3.9, 3.6.3.10, 3.6.3.11, 3.6.3.12, 3.6.3.14, 3.6.3.15, 3.6.3.16, 3.6.3.17, 3.6.3.18, 3.6.3.19, 3.6.3.20, 3.6.3.21, 3.6.3.22, 3.6.3.23, 3.6.3.24, 3.6.3.25, 3.6.3.26, 3.6.3.27, 3.6.3.28, 3.6.3.29, 3.6.3.30, 3.6.3.31, 3.6.3.32, 3.6.3.33, 3.6.3.34, 3.6.3.35, 3.6.3.36, 3.6.3.37, 3.6.3.38, 3.6.3.39, 3.6.3.40, 3.6.3.41, 3.6.3.42, 3.6.3.43, 3.6.3.44, 3.6.3.46, 3.6.3.47, 3.6.3.48, 3.6.3.49, 3.6.3.50, 3.6.3.51, 3.6.3.52, 3.6.3.53, 3.6.4.1, 3.6.4.2, 3.6.4.3, 3.6.4.4, 3.6.4.5, 3.6.4.6, 3.6.4.7, 3.6.4.8, 3.6.4.9, 3.6.4.10, 3.6.4.11, 3.6.1.-
   H2O + ATP -> ADP + Phosphate + H+  (cytosol)

2. ATP pyrophosphohydrolase (rxn00063), EC 3.6.1.8
   H2O + ATP -> PPi + AMP  (cytosol)

3. ATP pyrophosphate-lyase (cyclizing) (rxn00065), EC 4.6.1.1
   ATP -> PPi + cAMP  (cytosol)

4. Adenosine 3',5'-phosphate 5'-nucleotidohydrolase (rxn00140), EC 3.1.4.17
   H2O + cAMP -> AMP  (cytosol)

5. ATP:AMP phosphotransferase (rxn00097), EC 2.7.4.3
   ATP + AMP <-> 2 ADP  (cytosol)

6. ATP:carbamate phosphotransferase (rxn00114), EC 2.7.2.2
   ATP + CO2 + NH3 <-> ADP + H+ + Carbamoylphosphate  (cytosol)

7. AMP phosphoribohydrolase (rxn00131), EC 3.2.2.4
   H2O + AMP <-> ribose-5-phosphate + Adenine  (cytosol)

8. AMP:pyrophosphate phosphoribosyltransferase (rxn00139), EC 2.4.2.7, 2.4.2.8
   PRPP + Adenine -> PPi + AMP  (cytosol)

9. Adenosine ribohydrolase (rxn00927), EC 3.2.2.1, 3.2.2.7, 3.2.2.8
   H2O + Adenosine <-> D-Ribose + Adenine  (cytosol)

10. Guanosine ribohydrolase (rxn01226), EC 3.2.2.1, 3.2.2.8
   H2O + Guanosine <-> D-Ribose + Guanine  (cytosol)

11. Inosine ribohydrolase (rxn01299), EC 3.2.2.1, 3.2.2.2, 3.2.2.8
   H2O + Inosine <-> D-Ribose + HYXN  (cytosol)

12. Xanthosine ribohydrolase (rxn01545), EC 3.2.2.1, 3.2.2.8
   H2O + Xanthosine <-> D-Ribose + XAN  (cytosol)

13. Xanthine:NAD+ oxidoreductase (rxn01297), EC 1.17.1.4, 1.1.1.204
   H2O + NAD + HYXN <-> NADH + H+ + XAN  (cytosol)

14. xanthine:NAD+ oxidoreductase (rxn01522), EC 1.17.1.4, 1.1.1.204
   H2O + NAD + XAN -> NADH + H+ + Urate  (cytosol)

15. XMP:pyrophosphate phosphoribosyltransferase (rxn01544), EC 2.4.2.22, 2.4.2.8
   PRPP + XAN -> PPi + XMP  (cytosol)

16. IMP:NAD+ oxidoreductase (rxn00834), EC 1.1.1.205
   H2O + NAD + IMP <-> NADH + H+ + XMP  (cytosol)

17. Xanthosine-5'-phosphate:ammonia ligase (AMP-forming) (rxn00916), EC 6.3.4.1, 6.3.5.2
   ATP + NH3 + XMP <-> PPi + AMP + H+ + GMP  (cytosol)

18. ATP:(d)GMP phosphotransferase (rxn00239), EC 2.7.4.8
   ATP + GMP <-> ADP + GDP  (cytosol)

19. Guanosine 5'-monophosphate phosphohydrolase (rxn00913), EC 3.1.3.5, 3.1.3.5
   H2O + GMP -> Phosphate + H+ + Guanosine  (cytosol)

20. guanosine:orthophosphate ribosyltransferase (rxn01548), EC 2.4.2.1, 2.4.2.15
   Phosphate + H+ + Guanosine <-> Guanine + Ribose 1-phosphate  (cytosol)

21. GMP:pyrophosphate phosphoribosyltransferase (rxn00915), EC 2.4.2.7, 2.4.2.8, 2.4.2.22
   PRPP + Guanine -> PPi + GMP  (cytosol)

22. Guanine aminohydrolase (rxn01225), EC 3.5.4.3
   H2O + H+ + Guanine -> NH3 + XAN  (cytosol)

23. Xanthosine:orthophosphate ribosyltransferase (rxn01649), EC 2.4.2.1
   Phosphate + H+ + Xanthosine <-> XAN + Ribose 1-phosphate  (cytosol)

24. Adenosine:orthophosphate ribosyltransferase (rxn01138), EC 2.4.2.1
   Phosphate + H+ + Adenosine <-> Adenine + Ribose 1-phosphate  (cytosol)

25. Deoxyadenosine:orthophosphate ribosyltransferase (rxn01859), EC 2.4.2.1, 2.4.2.4
   Phosphate + H+ + Deoxyadenosine <-> Adenine + deoxyribose-1-phosphate  (cytosol)

26. Deoxyguanosine:orthophosphate ribosyltransferase (rxn01446), EC 2.4.2.1, 2.4.2.4
   Phosphate + H+ + Deoxyguanosine <-> Guanine + deoxyribose-1-phosphate  (cytosol)

27. Deoxyinosine:orthophosphate ribosyltransferase (rxn01985), EC 2.4.2.1, 2.4.2.4
   Phosphate + H+ + Deoxyinosine <-> HYXN + deoxyribose-1-phosphate  (cytosol)

28. IMP:pyrophosphate phosphoribosyltransferase (rxn00836), EC 2.4.2.8
   PRPP + HYXN -> PPi + IMP  (cytosol)

29. Inosine 5'-monophosphate phosphohydrolase (rxn00831), EC 3.1.3.5, 3.1.3.5
   H2O + IMP -> Phosphate + H+ + Inosine  (cytosol)

30. inosine:orthophosphate ribosyltransferase (rxn01358), EC 2.4.2.1, 2.4.2.15
   Phosphate + H+ + Inosine <-> HYXN + Ribose 1-phosphate  (cytosol)

31. IMP 1,2-hydrolase (decyclizing) (rxn00832), EC 3.5.4.10
   H2O + IMP <-> FAICAR  (cytosol)

32. IMP:L-aspartate ligase (GDP-forming) (rxn00838), EC 6.3.4.4
   GTP + L-Aspartate + IMP <-> Phosphate + GDP + 2 H+ + Adenylosuccinate  (cytosol)

33. N6-(1,2-Dicarboxyethyl)AMP AMP-lyase (rxn00800), EC 4.3.2.2
   Adenylosuccinate <-> AMP + Fumarate  (cytosol)

34. 1-(5'-Phosphoribosyl)-5-amino-4-(N-succinocarboxamide)-imidazole (rxn03136), EC 4.3.2.2
   SAICAR <-> Fumarate + AICAR  (cytosol)

35. 10-Formyltetrahydrofolate:5'-phosphoribosyl-5-amino-4- (rxn03137), EC 2.1.2.3
   10-Formyltetrahydrofolate + AICAR -> Tetrahydrofolate + FAICAR  (cytosol)

36. Xanthosine-5'-phosphate:L-glutamine amido-ligase (AMP-forming) (rxn00917), EC 6.3.5.2
   H2O + ATP + L-Glutamine + XMP -> PPi + AMP + L-Glutamate + H+ + GMP  (cytosol)

37. Xanthosine 5'-phosphate phosphohydrolase (rxn01961), EC 3.1.3.5, 3.1.3.5
   H2O + XMP -> Phosphate + H+ + Xanthosine  (cytosol)

38. Adenosine 5'-monophosphate phosphohydrolase (rxn00132), EC 3.1.3.5, 3.1.3.5
   H2O + AMP -> Phosphate + H+ + Adenosine  (cytosol)

39. ATP:adenosine 5'-phosphotransferase (rxn00134), EC 2.7.1.20, 2.7.1.74
   ATP + Adenosine -> ADP + AMP  (cytosol)

40. ATP:nucleoside-diphosphate phosphatransferase (rxn00237), EC 2.7.4.6
   ATP + GDP <-> ADP + GTP  (cytosol)

41. ATP:nucleoside-diphosphate phosphatransferase (rxn00238), EC 2.7.4.6
   ATP + NDP <-> ADP + NTP  (cytosol)

42. Guanosine 5'-triphosphate pyrophosphohydrolase (rxn00301), EC 3.6.1.8, 3.6.1.19
   H2O + GTP -> PPi + GMP  (cytosol)

43. ATP:GTP 3'-pyrophosphotransferase (rxn00303), EC 2.7.6.5
   ATP + GTP -> AMP + Guanosine 5'-triphosphate,3'-diphosphate  (cytosol)

44. Guanosine 3'-diphosphate 5'-triphosphate 5'-phosphohydrolase (rxn02449), EC 3.6.1.11, 3.6.1.40
   H2O + Guanosine 5'-triphosphate,3'-diphosphate -> Phosphate + H+ + Guanosine 3',5'-bis(diphosphate)  (cytosol)

45. Guanosine-3',5'-bis(diphosphate) 3'-pyrophosphohydrolase (rxn00242), EC 3.1.7.2
   H2O + Guanosine 3',5'-bis(diphosphate) -> PPi + GDP  (cytosol)

46. GTP:pyruvate O2-phosphotransferase (rxn00304), EC 2.7.1.40
   GDP + Phosphoenolpyruvate -> Pyruvate + GTP  (cytosol)

47. GTP pyrophosphate-lyase (cyclizing) (rxn00307), EC 4.6.1.1, 4.6.1.2
   GTP -> PPi + cGMP  (cytosol)

48. ATP:nucleoside-diphosphate phosphatransferase (rxn00515), EC 2.7.4.6
   ATP + IDP <-> ADP + ITP  (cytosol)

49. Inosine 5'-triphosphate pyrophosphohydrolase (rxn00514), EC 3.6.1.8, 3.6.1.19
   H2O + ITP -> PPi + IMP  (cytosol)

50. ADPribose ribophosphohydrolase (rxn00775), EC 3.6.1.13
   H2O + ADPribose -> AMP + ribose-5-phosphate  (cytosol)

51. 5-Phosphoribosylamine:pyrophosphate phosphoribosyltransferase (rxn00790), EC 2.4.2.14
   H2O + L-Glutamine + PRPP -> PPi + L-Glutamate + 5-Phosphoribosylamine  (cytosol)

52. 5-Phospho-D-ribosylamine:glycine ligase (ADP-forming) (rxn02895), EC 6.3.4.13
   ATP + Glycine + 5-Phosphoribosylamine -> ADP + Phosphate + H+ + GAR  (cytosol)

53. 10-Formyltetrahydrofolate:5'-phosphoribosylglycinamide (rxn03004), EC 2.1.2.2
   10-Formyltetrahydrofolate + GAR -> H+ + Tetrahydrofolate + N-Formyl-GAR  (cytosol)

54. 5'-Phosphoribosylformylglycinamide:L-glutamine amido-ligase (rxn03084), EC 6.3.5.3
   H2O + ATP + L-Glutamine + N-Formyl-GAR -> ADP + Phosphate + L-Glutamate + H+ + 5'-Phosphoribosylformylglycinamidine  (cytosol)

55. 2-(Formamido)-N1-(5-phosphoribosyl)acetamidine cyclo-ligase (rxn02937), EC 6.3.3.1
   ATP + 5'-Phosphoribosylformylglycinamidine <-> ADP + Phosphate + H+ + AIR  (cytosol)

56. 1-(5-Phospho-D-ribosyl)-5-amino-4-imidazolecarboxylate carboxy-lyase (rxn02938), EC 4.1.1.21
   H+ + 5'-Phosphoribosyl-4-carboxy-5-aminoimidazole <-> CO2 + AIR  (cytosol)

57. XTP pyrophosphohydrolase (rxn01962), EC 3.6.1.19
   H2O + XTP -> PPi + XMP  (cytosol)

58. ATP:nucleoside-diphosphate phosphatransferase (rxn02517), EC 2.7.4.6
   ATP + dIDP <-> ADP + dITP  (cytosol)

59. 2'-Deoxyinosine-5'-triphosphate pyrophosphohydrolase (rxn02518), EC 3.6.1.19
   H2O + dITP -> PPi + dIMP  (cytosol)

60. 2',3'-Cyclic AMP 3'-nucleotidohydrolase (rxn02521), EC 3.1.4.16
   H2O + 2',3'-Cyclic AMP -> 3'-AMP  (cytosol)

61. 3'-Adenosine monophosphate phosphohydrolase (rxn01139), EC 3.1.3.6
   H2O + 3'-AMP -> Phosphate + H+ + Adenosine  (cytosol)

62. 1-(5'-Phosphoribosyl)-5-amino-4-imidazolecarboxamide:pyrophosphate (rxn03039), EC 2.4.2.7
   PRPP + 5-Amino-4-imidazolecarboxyamide -> PPi + AICAR  (cytosol)

63. 1-(5-Phosphoribosyl)-5-amino-4-carboxyimidazole:L-aspartate ligase (rxn03147), EC 6.3.2.6
   ATP + L-Aspartate + 5'-Phosphoribosyl-4-carboxy-5-aminoimidazole -> ADP + Phosphate + 2 H+ + SAICAR  (cytosol)

64. 2',3'-Cyclic GMP 3'-nucleotidohydrolase (rxn03483), EC 3.1.4.16
   H2O + 2',3'-Cyclic GMP -> Gp  (cytosol)

65. Guanosine 3'-phosphate phosphohydrolase (rxn01549), EC 3.1.3.6
   H2O + Gp -> Phosphate + H+ + Guanosine  (cytosol)

66. 5-carboxyamino-1-(5-phospho-D-ribosyl)imidazole carboxymutase (rxn05115), EC 5.4.99.18
   5'-Phosphoribosyl-4-carboxy-5-aminoimidazole -> H+ + 5-phosphoribosyl-5-carboxyaminoimidazole  (cytosol)

67. Ribonucleotide reductase: GDP (rxn05233), EC 1.17.4.1
   GDP + trdrd -> H2O + dGDP + trdox  (cytosol)

68. ATP:nucleoside-diphosphate phosphatransferase (rxn01353), EC 2.7.4.6
   ATP + dGDP <-> ADP + dGTP  (cytosol)

69. 2'-Deoxyguanosine 5'-triphosphate pyrophosphohydrolase (rxn01351), EC 3.6.1.19
   H2O + dGTP -> PPi + dGMP  (cytosol)

70. 2'-Deoxyguanosine 5'-monophosphate phosphohydrolase (rxn01445), EC 3.1.3.5, 3.1.3.5
   H2O + dGMP -> Phosphate + H+ + Deoxyguanosine  (cytosol)

71. dGTP triphosphohydrolase (rxn01352), EC 3.1.5.1
   H+ + Deoxyguanosine + Triphosphate -> H2O + dGTP  (cytosol)

72. ATP:(d)GMP phosphotransferase (rxn01509), EC 2.7.4.12, 2.7.4.8
   ATP + dGMP <-> ADP + dGDP  (cytosol)

73. dATP:pyruvate O2-phosphotransferase (rxn01354), EC 2.7.1.40
   Phosphoenolpyruvate + dGDP -> Pyruvate + dGTP  (cytosol)

74. Ribonucleotide reductase: GTP (rxn05234), EC 1.17.4.2
   GTP + trdrd -> H2O + dGTP + trdox  (cytosol)

75. 3'-Phosphoadenylylsulfate nucleotidohydrolase (rxn00359), EC 3.6.1.9, 3.6.2.2
   H2O + 3-phosphoadenylylsulfate -> Adenosine 3-5-bisphosphate + Sulfate + H+  (cytosol)

76. ATP:sulfate adenylyltransferase (rxn00379), EC 2.7.7.4
   ATP + Sulfate + H+ -> PPi + APS  (cytosol)

77. ATP:adenylylsulfate 3'-phosphotransferase (rxn00361), EC 2.7.1.25
   ATP + APS -> ADP + 3-phosphoadenylylsulfate  (cytosol)